Pathway: retinoid cycle metabolic pathway
Species: Heterocephalus glaber
Database: Rat Genome Database Pathway Ontology annotations
Description: The series of reactions involved in the regeneration of the visual chromophore 11-cis retinal from the all-trans retinal released from the light -activated rhodopsin.
Identifier: PW:0001005
Synonyms: visual cycle metabolic pathway
Parent terms: is a retinoid metabolic pathway
Child terms with annotated genes: altered retinoid cycle metabolic pathway (5)
Evidence codes: ISO sequence orthology

Genes annotated directly (12):
- Rlbp1 (retinaldehyde binding protein 1): ISO PMID:20188572
- Rbp1 (retinol binding protein 1): ISO PMID:21447403
- Rdh5 (retinol dehydrogenase 5): ISO PMID:21447403
- Rdh10 (retinol dehydrogenase 10): ISO PMID:21447403
- Rho (rhodopsin): ISO PMID:21704730
- Rdh12 (retinol dehydrogenase 12): ISO PMID:21447403
- Rpe65 (retinoid isomerohydrolase RPE65): ISO PMID:21447403; ISO PMID:21785167
- Opn1sw (opsin 1, short wave sensitive): ISO PMID:21704730
- Lrat (lecithin retinol acyltransferase): ISO PMID:21447403
- Rdh11 (retinol dehydrogenase 11): ISO PMID:21447403
- Abca4 (ATP binding cassette subfamily A member 4): ISO PMID:21447403
- Rdh8 (retinol dehydrogenase 8): ISO PMID:21447403
